Folate Metabolism in Streptococcus urinalis 2285 97
Subsystem of EMBL GEMs Streptococcus urinalis 2285 97, a genome-scale metabolic model of Streptococcus urinalis 2285 97. It holds 7 reactions and 5 genes.
The model file names no subsystems; reactions are grouped by the subsystem or pathway that their identifiers have in BiGG, VMH, KEGG or MetaCyc, so a group may be only a fragment of its pathway.

- 7,8-Dihydrofolate + NADP+ ⇌ NADPH + Folate in the cytosol. Dihydrofolate reductase, encoded by WP_006738710.1.
- ATP + Formate + 5,6,7,8-Tetrahydrofolate → 10-Formyltetrahydrofolate + ADP + Phosphate in the cytosol. Formate-tetrahydrofolate ligase (EC 6.3.4.3), encoded by WP_006739638.1.
- H2O + 5,10-Methenyltetrahydrofolate ⇌ 10-Formyltetrahydrofolate + H+ in the cytosol. Methenyltetrahydrofolate cyclohydrolase (EC 3.5.4.9), encoded by WP_006738844.1 or WP_006739638.1.
- Glycolaldehyde + H2O + NAD+ → Glycolate + 2 H+ + NADH in the cytosol. Glycolaldehyde dehydrogenase (EC 1.2.1.21), no gene assigned.
- 5,10-Methylenetetrahydrofolate + NADP+ ⇌ 5,10-Methenyltetrahydrofolate + NADPH in the cytosol. Methylenetetrahydrofolate dehydrogenase (NADP) (EC 1.5.1.5), encoded by WP_006738844.1.
- H2O + 5,10-Methenyltetrahydrofolate → 5-Formyltetrahydrofolate + H+ in the cytosol. Tetrahydrofolate aminomethyltransferase (EC 2.1.2.10), encoded by WP_006739456.1.
- 5-Formyltetrahydrofolate + ATP → ADP + 5,10-Methenyltetrahydrofolate + Phosphate in the cytosol. 5 formethyltetrahydrofolate cyclo ligase (EC 6.3.3.2), encoded by WP_006738540.1.